Organism: Aethionema arabicum
Source: PlantRegMap
Method: promoter scan with the factor's binding motif, no further support

Genes with the motif in their promoter (428):
AA19G00230, AA54G00026, AA53G00684, AA25G00073, AA32G00836, AA120G00006, AA96G00080, AA87G00040, AA87G00381, AA22G00023, AA103G00011, AA4G00268, AA54G00238, AA18G00110, AA40G00517, AA32G00472, AA39G00353, AA32G01183, AA8G00096, AA32G01156, AA93G00083, AA30G00171, AA4G00242, AA41G00042, AA31G00113,
AA10G00319, AA136G00008, AA218G00001, AA19G00365, AA40G00263, AA295G00001, AA6G00095, AA39G00640, AA39G00574, AA26G00116, AA38G00101, AA209G00003, AA31G00337, AA1615G00001, AA61G00336, AA32G01216, AA97G00031, AA123G00170, AA26G00584, AA53G01003, AA10G00334, AA53G00050, AA26G00778, AA39G00213, AA9G00048,
AA30G00268, AA10G00363, AA40G00531, AA53G01380, AA35G00066, AA40G00595, AA26G00710, AA78G00047, AA10G00024, AA48G00038, AA129G00015, AA30G00163, AA4G00263, AA57G00223, AA46G00207, AA37G00135, AA53G00774, AA31G00287, AA40G00157, AA40G00067, AA282G00002, AA61G00134, AA3G00071, AA70G00034, AA10G00133,
AA53G00342, AA38G00109, AA6G00094, AA32G00746, AA52G00017, AA15G00173, AA347G00010, AA26G00369, AA44G00686, AA40G00252, AA40G00269, AA15G00301, AA29G00330, AA2G00135, AA5G00328, AA34G00008, AA32G00135, AA5G00208, AA44G00138, AA29G00159, AA44G00166, AA8G00354, AA30G00085, AA93G00178, AA32G00661,
AA61G00343, AA29G00160, AA32G00384, AA15G00205, AA260G00002, AA32G00739, AA356G00004, AA40G00412, AA164G00004, AA250G00005, AA61G00111, AA57G00417, AA74G00025, AA6G00170, AA231G00007, AA30G00114, AA93G00186, AA53G00826, AA143G00007, AA21G00016, AA30G00209, AA102G00251, AA15G00147, AA39G00318, AA61G00145,
AA32G00301, AA44G00357, AA39G00484, AA4G00036, AA390G00005, AA31G00486, AA93G00235, AA46G00012, AA12G00067, AA44G00168, AA31G00071, AA67G00038, AA10G00460, AA33G00106, AA54G00425, AA60G00019, AA53G01431, AA20G00013, AA40G00144, AA7G00055, AA18G00036, AA20G00065, AA7G00104, AA40G00282, AA52G00007,
AA32G00468, AA29G00042, AA93G00054, AA18G00100, AA26G00343, AA15G00187, AA40G00024, AA40G00225, AA93G00170, AA37G00125, AA1G00021, AA6G00242, AA2G00245, AA87G00255, AA57G00056, AA57G00066, AA61G00550, AA40G00413, AA30G00093, AA10G00459, AA16G00094, AA26G00475, AA33G00189, AA32G00086, AA21G00104,
AA118G00076, AA40G00494, AA65G00300, AA123G00171, AA87G00128, AA43G00110, AA79G00004, AA15G00142, AA54G00296, AA33G00112, AA27G00048, AA160G00005, AA26G00457, AA26G00081, AA16G00055, AA19G00423, AA45G00024, AA16G00005, AA751G00002, AA31G00112, AA87G00159, AA39G00354, AA31G00547, AA19G00345, AA34G00012,
AA4G00205, AA96G00075, AA25G00074, AA119G00009, AA8G00006, AA7G00147, AA4G00049, AA4G00185, AA60G00078, AA8G00151, AA13G00077, AA24G00054, AA46G00080, AA35G00020, AA3G00064, AA60G00092, AA26G00342, AA26G00593, AA54G00022, AA53G00403, AA140G00007, AA68G00046, AA32G00471, AA65G00116, AA39G00766,
AA102G00183, AA46G00123, AA10G00475, AA23G00041, AA25G00009, AA39G00152, AA123G00080, AA17G00068, AA61G00617, AA134G00007, AA65G00252, AA27G00178, AA31G00029, AA27G00206, AA5G00231, AA7G00136, AA102G00011, AA1G00142, AA26G00481, AA190G00002, AA61G00357, AA54G00027, AA61G00484, AA116G00006, AA6G00073,
AA44G00586, AA5G00188, AA2G00103, AA229G00004, AA57G00120, AA57G00161, AA13G00053, AA2G00031, AA13G00126, AA31G00116, AA74G00026, AA72G00010, AA131G00043, AA33G00354, AA33G00262, AA68G00037, AA32G01062, AA396G00004, AA54G00334, AA44G00473, AA49G00007, AA21G00571, AA61G00457, AA44G00167, AA32G00382,
AA15G00003, AA31G00021, AA33G00147, AA734G00001, AA93G00133, AA31G00858, AA65G00291, AA15G00292, AA53G01006, AA21G00201, AA31G00485, AA10G00335, AA8G00311, AA93G00166, AA64G00014, AA14G00084, AA65G00337, AA96G00102, AA87G00253, AA62G00074, AA33G00271, AA808G00001, AA1087G00002, AA31G00020, AA31G00597,
AA31G00230, AA216G00005, AA39G00174, AA96G00113, AA427G00001, AA37G00027, AA60G00281, AA23G00006, AA14G00008, AA102G00037, AA25G00076, AA24G00014, AA19G00023, AA39G00755, AA61G00043, AA15G00300, AA268G00004, AA26G00255, AA32G00476, AA134G00008, AA60G00089, AA6G00001, AA53G00506, AA53G01247, AA25G00078,
AA61G00620, AA39G00670, AA25G00166, AA10G00265, AA102G00313, AA40G00592, AA24G00065, AA57G00360, AA19G00343, AA89G00042, AA57G00040, AA452G00004, AA19G00489, AA44G00366, AA39G00235, AA53G01033, AA79G00010, AA30G00337, AA123G00016, AA8G00218, AA20G00062, AA10G00132, AA3G00100, AA39G00635, AA30G00332,
AA5G00085, AA31G00530, AA27G00026, AA31G00649, AA60G00173, AA18G00102, AA53G01203, AA31G00768, AA65G00238, AA32G00622, AA40G00573, AA42G00026, AA40G00313, AA31G00531, AA57G00418, AA75G00032, AA33G00173, AA61G00627, AA57G00415, AA19G00368, AA40G00057, AA26G00350, AA10G00444, AA10G00430, AA44G00476,
AA65G00333, AA32G00090, AA19G00419, AA60G00179, AA9G00121, AA54G00274, AA26G00126, AA40G00273, AA33G00064, AA11G00007, AA21G00092, AA57G00065, AA40G00270, AA53G00726, AA31G00560, AA26G00272, AA2G00246, AA19G00115, AA61G00459, AA25G00077, AA61G00650, AA29G00175, AA55G00073, AA49G00010, AA39G00593,
AA40G00271, AA46G00079, AA53G01250, AA54G00396, AA40G00650, AA43G00035, AA843G00001, AA26G00295, AA57G00447, AA53G00829, AA17G00087, AA39G00176, AA39G00169, AA210G00010, AA44G00475, AA54G00426, AA39G00311, AA46G00094, AA2G00011, AA51G00008, AA40G00529, AA65G00163, AA96G00145, AA24G00073, AA53G00224,
AA9G00050, AA57G00352, AA4G00326

Regulon: AA3G00280 targets
